# Fructose and mannose metabolism - Strawberry lethal yellows phytoplasma (CPA)
KEGG pathway nzs00051
Organism: Strawberry lethal yellows phytoplasma (CPA) (Prokaryotes > Bacteria > Mycoplasmatota > Phytoplasma)
Derived from the reference map by orthology, which does not show that the pathway is active here.
Class: Metabolism > Carbohydrate metabolism

Reactions:
- D-Fructose 6-phosphate => D-Fructose 1,6-bisphosphate. ATP + D-Fructose 6-phosphate <=> ADP + D-Fructose 1,6-bisphosphate (R00756, EC 2.7.1.11). Catalysed by 6-phosphofructokinase 1: pfkA (SLY_0911).
- D-Fructose 1,6-bisphosphate <=> D-Glyceraldehyde 3-phosphate. D-Fructose 1,6-bisphosphate <=> Glycerone phosphate + D-Glyceraldehyde 3-phosphate (R01068, EC 4.1.2.13). Catalysed by fructose-bisphosphate aldolase, class II: fba (SLY_0299).
- D-Glyceraldehyde 3-phosphate <=> Glycerone phosphate (R01015, EC 5.3.1.1). Catalysed by triosephosphate isomerase (TIM): tpiA (SLY_0301).
- D-Fructose 1-phosphate <=> Glycerone phosphate + D-Glyceraldehyde (R02568, EC 4.1.2.13). Catalysed by fructose-bisphosphate aldolase, class II: fba.
